# Photosynthesis > photophosphorylation > chlororespiration > NADH dehydrogenase-like (NDH) complex > membrane subcomplex M > component NdhA

Organism: Lotus japonicus
Source: MapMan bin assignment (PLAZA 5.0)

Genes assigned to this bin (2):
- LjContig00318g0007609
- LjContig00319g0005103

Identifier: 1.1.8.1.1.1
Parent bin: Photosynthesis > photophosphorylation > chlororespiration > NADH dehydrogenase-like (NDH) complex > membrane subcomplex M
